EMBL GEMs Parapedobacter indicus RK1: Citric Acid Cycle
Organism: Parapedobacter indicus RK1
13 reactions and 13 genes.
The model file names no subsystems; reactions are grouped by the subsystem or pathway that their identifiers have in BiGG, VMH, KEGG or MetaCyc, so a group may be only a fragment of its pathway.

reaction | equation | compartment | EC | gene rule | PMID
AKGDb: Oxoglutarate dehydrogenase (dihydrolipoamide S-succinyltransferase) | CoA + S Succinyldihydrolipoamide => Succinyl-CoA + Dihydrolipoamide | cytosol | 2.3.1.61 | WP_090623656.1 | -
SUCOAS: Succinyl-CoA synthetase (ADP-forming) | ATP + CoA + Succinate <=> ADP + Phosphate + Succinyl-CoA | cytosol | 6.2.1.5 | WP_090622986.1 and WP_090623407.1 | -
FUM: Fumarase | Fumarate + H2O <=> L-Malate | cytosol | 4.2.1.2 | WP_090628092.1 | -
MDH: Malate dehydrogenase | L-Malate + NAD+ <=> H+ + NADH + Oxaloacetate | cytosol | 1.1.1.37 | WP_090627085.1 or WP_090630024.1 | -
CS: Citrate synthase | Acetyl-CoA + H2O + Oxaloacetate => Citrate + CoA + H+ | cytosol | 2.3.3.3 | WP_090623236.1 | -
ACONT: Aconitase | Citrate <=> Isocitrate | cytosol | 4.2.1.3 | WP_090626621.1 or WP_090626781.1 | -
ACONTb: Aconitase (half-reaction B, Isocitrate hydro-lyase) | Cis-Aconitate + H2O <=> Isocitrate | cytosol | 4.2.1.3 | WP_090626781.1 | -
ICDHyr: Isocitrate dehydrogenase (NADP) | Isocitrate + NADP+ <=> 2-Oxoglutarate + CO2 + NADPH | cytosol | 1.1.1.42 | WP_090630036.1 | -
AKGDH: 2-Oxogluterate dehydrogenase | 2-Oxoglutarate + CoA + NAD+ => CO2 + NADH + Succinyl-CoA | cytosol | 2.3.1.61 | WP_090623018.1 and WP_090623656.1 and WP_090623661.1 | -
OXGDC: 2 oxoglutarate decarboxylase | 2-Oxoglutarate + H+ => CO2 + Succinic semialdehyde | cytosol | 4.1.1.71 | WP_090623661.1 | -
ACONTa: Aconitase (half-reaction A, Citrate hydro-lyase) | Citrate <=> Cis-Aconitate + H2O | cytosol | 4.2.1.3 | WP_090626781.1 | -
MDH2: Malate dehydrogenase (ubiquinone 8 as acceptor) | L-Malate + Ubiquinone-8 => Oxaloacetate + Ubiquinol-8 | cytosol | - | WP_090623724.1 | -
MDH3: Malate dehydrogenase (menaquinone 8 as acceptor) | L-Malate + Menaquinone 8 => Menaquinol 8 + Oxaloacetate | cytosol | - | WP_090623724.1 | -

Genes: WP_090626621.1, WP_090626781.1, WP_090623656.1, WP_090623018.1, WP_090623661.1, WP_090623236.1, WP_090628092.1, WP_090630036.1, WP_090627085.1, WP_090630024.1, WP_090623724.1, WP_090622986.1, WP_090623407.1